# Other glycan degradation - Rhinolophus ferrumequinum (greater horseshoe bat)
KEGG pathway rfq00511
Organism: Rhinolophus ferrumequinum (greater horseshoe bat) (Eukaryotes > Animals > Mammals > Chiroptera)
Projected from a reference pathway through KEGG orthologs, so not all of it need apply to this organism.
Class: Metabolism > Glycan biosynthesis and metabolism

## Genes
NEU1 (117020812): sialidase-1 isoform X1 [K01186; EC 3.2.1.18]
MAN2C1 (117023931): alpha-mannosidase 2C1 isoform X1 [K01191; EC 3.2.1.24]
MANBA (117022463): beta-mannosidase [K01192; EC 3.2.1.25]
GBA1 (117015103): lysosomal acid glucosylceramidase isoform X1 [K01201; EC 3.2.1.45]
FUCA2 (117017093): plasma alpha-L-fucosidase [K01206; EC 3.2.1.51]
FUCA1 (117027647): tissue alpha-L-fucosidase [K01206; EC 3.2.1.51]
ENGASE (117013702): cytosolic endo-beta-N-acetylglucosaminidase isoform X1 [K01227; EC 3.2.1.96]
AGA (117021813): N(4)-(beta-N-acetylglucosaminyl)-L-asparaginase [K01444; EC 3.5.1.26]
GLB1 (117036756): beta-galactosidase isoform X1 [K12309; EC 3.2.1.23]
MAN2B1 (117038281): lysosomal alpha-mannosidase isoform X1 [K12311; EC 3.2.1.24]
NEU4 (117025628): sialidase-4 [K12357; EC 3.2.1.18]
NEU2 (117025643): sialidase-2 [K12357; EC 3.2.1.18]
NEU3 (117030931): sialidase-3 isoform X1 [K12357; EC 3.2.1.18]
HEXA (117023637): beta-hexosaminidase subunit alpha [K12373; EC 3.2.1.52]
HEXB (117024535): beta-hexosaminidase subunit beta [K12373; EC 3.2.1.52]
HEXD (117013376): hexosaminidase D isoform X1 [K14459; EC 3.2.1.52]
GBA2 (117031474): non-lysosomal glucosylceramidase [K17108; EC 3.2.1.45]
